Heme A biosynthesis in Aliiruegeria haliotis

Class: Porphyrin-containing compound metabolism. Proteins placed by automatic annotation (unreviewed entries).

Sub-pathway: heme A from heme O
Step 1 of 1: heme a synthase (EC 1.17.99.9). Genes: ctaA (CLV78_103193, A0A2T0RT70)
  Fe(II)-heme o + 2 A + H2O = Fe(II)-heme a + 2 AH2 [RHEA:63388]
